One subsystem of EMBL GEMs Exiguobacterium sibiricum 255 15, a genome-scale metabolic model of Exiguobacterium sibiricum 255 15: 5 reactions and 8 genes.
The model file names no subsystems; reactions are grouped by the subsystem or pathway that their identifiers have in BiGG, VMH, KEGG or MetaCyc, so a group may be only a fragment of its pathway.

reaction | equation | compartment | EC | gene rule | PMID
Hydroxyacylglutathione hydrolase | H2O + (R)-S-Lactoylglutathione => Reduced glutathione + H+ + D-Lactate | cytosol | 3.1.2.6 | WP_012369261.1 or WP_012369781.1 | -
Methylglyoxal synthase | Dihydroxyacetone phosphate => Methylglyoxal + Phosphate | cytosol | 4.2.3.3 | WP_012369626.1 or WP_012369835.1 (can also be spontaneous) | -
Aldose reductase (methylglyoxal) | H+ + Methylglyoxal + NADPH => Acetol + NADP+ | cytosol | 1.1.1.- | WP_012369579.1 or WP_012371686.1 or WP_012371811.1 | -
D-Lactaldehyde:NAD+ 1-oxidoreductase | H+ + Methylglyoxal + NADH => D-Lactaldehyde + NAD+ | cytosol | 1.1.1.79 | WP_012370081.1 | -
L-Lactaldehyde:NADP+ 1-oxidoreductase | H+ + Methylglyoxal + NADPH => L-Lactaldehyde + NADP+ | cytosol | 1.2.1.49 | - | -

Subsystem: Methylglyoxal Metabolism